Organism: Lachnotalea glycerini. Proteins placed by automatic annotation (unreviewed entries).

Sub-pathway: prephenate from chorismate
Step 1 of 1: chorismate mutase (EC 5.4.99.5); prephenate dehydratase (EC 4.2.1.51). Genes: CG710_000185 (A0A371JJT1)
  chorismate = prephenate [RHEA:13897]
  prephenate + H(+) = 3-phenylpyruvate + CO2 + H2O [RHEA:21648]

Pathway: prephenate biosynthesis (metabolic intermediate biosynthesis) in Lachnotalea glycerini.
